# Cell cycle organisation > mitosis and meiosis > metaphase to anaphase transition > Anaphase-Promoting Complex/Cyclosome (APC/C)-dependent ubiquitination > activator protein (CDC20)

Organism: Oropetium thomaeum
Source: MapMan bin assignment (PLAZA 5.0)

Genes assigned to this bin (3):
- Ot_Chr10_gn30230
- Ot_Chr1_g19339
- Ot_Chr6_g01582

Identifier: 13.3.3.1.4
Parent bin: Cell cycle organisation > mitosis and meiosis > metaphase to anaphase transition > Anaphase-Promoting Complex/Cyclosome (APC/C)-dependent ubiquitination
